GAPFILLING (hanpo-GEM): Fatty acid degradation (mitochondrial)
Organism: Ogataea polymorpha
17 reactions and 32 genes.

- coenzyme A + 3-oxooctadecanoyl-CoA <=> acetyl-CoA + palmitoyl-CoA in the mitochondrion. acetyl-CoA C-acyltransferase (palmitoyl-CoA), encoded by Hanpo2_16634. Included by getModelFromHomology
- coenzyme A + 3-oxotetradecanoyl-CoA <=> acetyl-CoA + lauroyl-CoA in the mitochondrion. acetyl-CoA C-acyltransferase (lauroyl-CoA), encoded by Hanpo2_101749 or Hanpo2_15943 or Hanpo2_42715 or Hanpo2_51083 or Hanpo2_83516 or Hanpo2_91650. Included by getModelFromHomology
- coenzyme A + 3-oxooctanoyl-CoA <=> acetyl-CoA + hexanoyl-CoA in the mitochondrion. acetyl-CoA C-acyltransferase (hexanoyl-CoA), encoded by Hanpo2_81537. Included by getModelFromHomology
- coenzyme A + 3-oxodocosanoyl-CoA <=> acetyl-CoA + icosanoyl-CoA in the mitochondrion. acetyl-CoA C-acyltransferase (icosanoyl-CoA), encoded by Hanpo2_15671. Included by getModelFromHomology
- FAD + icosanoyl-CoA <=> FADH2 + trans-icos-2-enoyl-CoA in the mitochondrion. acyl-CoA oxidase (icosanoyl-CoA), encoded by Hanpo2_15503. Included by getModelFromHomology
- coenzyme A + 3-oxo-cis-hexadec-9-enoyl-CoA <=> acetyl-CoA + cis-tetradec-7-enoyl-CoA in the mitochondrion. acetyl-CoA C-acyltransferase (cis-tetradec-7-enoyl-CoA), encoded by Hanpo2_16243 or Hanpo2_16578 or Hanpo2_17244 or Hanpo2_37969 or Hanpo2_48801 or Hanpo2_77847 or Hanpo2_77953. Included by getModelFromHomology
- FAD + cis-tetradec-7-enoyl-CoA <=> FADH2 + trans-2,cis-7-tetradecadienoyl-CoA in the mitochondrion. acyl-CoA oxidase (cis-tetradec-7-enoyl-CoA), encoded by Hanpo2_98969. Included by getModelFromHomology
- coenzyme A + 3-oxo-cis-tetradec-5-enoyl-CoA <=> acetyl-CoA + cis-dodec-3-enoyl-CoA in the mitochondrion. acetyl-CoA C-acyltransferase (cis-dodec-3-enoyl-CoA), encoded by Hanpo2_95167 or Hanpo2_98266. Included by getModelFromHomology
- FAD + docosanoyl-CoA <=> FADH2 + trans-docos-2-enoyl-CoA in the mitochondrion. acyl-CoA oxidase (docosanoyl-CoA), encoded by Hanpo2_82154. Included by getModelFromHomology
- FAD + cis-dodec-5-enoyl-CoA <=> FADH2 + trans-2,cis-5-dodecadienoyl-CoA in the mitochondrion. acyl-CoA oxidase (cis-dodec-5-enoyl-CoA), encoded by Hanpo2_9312. Included by getModelFromHomology
- H2O + trans-2,cis-5-dodecadienoyl-CoA <=> (R)-3-hydroxy-cis-dodec-5-enoyl-CoA in the mitochondrion. 2-enoyl-CoA hydratase (3-hydroxy-cis-dodec-5-enoyl-CoA), encoded by Hanpo2_15741. Included by getModelFromHomology
- H2O + trans-tetracos-2-enoyl-CoA <=> (R)-3-hydroxytetracosanoyl-CoA in the mitochondrion. 2-enoyl-CoA hydratase (3-hydroxytetracosanoyl-CoA), encoded by Hanpo2_78081. Included by getModelFromHomology
- H2O + trans-2,cis-9-hexadecadienoyl-CoA <=> (R)-3-hydroxy-cis-hexadec-9-enoyl-CoA in the mitochondrion. 2-enoyl-CoA hydratase (3-hydroxy-cis-hexadec-9-enoyl-CoA), encoded by Hanpo2_97030. Included by getModelFromHomology
- H2O + trans-2,cis-7-hexadecadienoyl-CoA <=> (R)-3-hydroxy-cis-hexadec-7-enoyl-CoA in the mitochondrion. 2-enoyl-CoA hydratase (3-hydroxy-cis-hexadec-7-enoyl-CoA), encoded by Hanpo2_83538. Included by getModelFromHomology
- NAD + (R)-3-hydroxylauroyl-CoA <=> H+ + NADH + 3-oxolauroyl-CoA in the mitochondrion. 3-hydroxyacyl-CoA dehydrogenase (3-oxododecanoyl-CoA), encoded by Hanpo2_99689. Included by getModelFromHomology
- NAD + (S)-3-hydroxypalmitoyl-CoA <=> H+ + NADH + 3-oxopalmitoyl-CoA in the mitochondrion. 3-hydroxyacyl-CoA dehydrogenase (3-oxohexadecanoyl-CoA), encoded by Hanpo2_15983 or Hanpo2_17416 or Hanpo2_42352 or Hanpo2_93458. Included by getModelFromHomology
- NAD + (R)-3-hydroxy-cis-octadec-9-enoyl-CoA <=> H+ + NADH + 3-oxo-cis-octadec-9-enoyl-CoA in the mitochondrion. 3-hydroxyacyl-CoA dehydrogenase (3-oxo-cis-octadec-9-enoyl-CoA), encoded by Hanpo2_25583. Included by getModelFromHomology